Organism: Arenibacter palladensis. Proteins placed by automatic annotation (unreviewed entries).

Member: enoyl-[acyl-carrier-protein] reductase (NADH) (EC 1.3.1.9); trans-2-enoyl-CoA reductase (NAD(+)) (EC 1.3.1.44). Genes: fabV (SAMN03080594_106265, A0A1M5DVZ5)
  a 2,3-saturated acyl-[ACP] + NAD(+) = a (2E)-enoyl-[ACP] + NADH + H(+) [RHEA:10240]
  a 2,3-saturated acyl-CoA + NAD(+) = a (2E)-enoyl-CoA + NADH + H(+) [RHEA:18177]
Member: beta-ketoacyl-[acyl-carrier-protein] synthase III (EC 2.3.1.180). Genes: fabH (SAMN03080594_101638, A0A1M4UIN7), fabH (SAMN03080594_11323, A0A1M5H8C5)
  malonyl-[ACP] + acetyl-CoA + H(+) = 3-oxobutanoyl-[ACP] + CO2 + CoA [RHEA:12080]
Member: 3-oxoacyl-[acyl-carrier-protein] reductase (EC 1.1.1.100). Genes: SAMN03080594_102531 (A0A1M4YQ42)
  a (3R)-hydroxyacyl-[ACP] + NADP(+) = a 3-oxoacyl-[ACP] + NADPH + H(+) [RHEA:17397]
Member: beta-ketoacyl-[acyl-carrier-protein] synthase I (EC 2.3.1.41); beta-ketoacyl-[acyl-carrier-protein] synthase II (EC 2.3.1.179). Genes: SAMN03080594_101718 (A0A1M4URB5), SAMN03080594_104140 (A0A1M5BNC7)
  a fatty acyl-[ACP] + malonyl-[ACP] + H(+) = a 3-oxoacyl-[ACP] + holo-[ACP] + CO2 [RHEA:22836]
  (9Z)-hexadecenoyl-[ACP] + malonyl-[ACP] + H(+) = 3-oxo-(11Z)-octadecenoyl-[ACP] + holo-[ACP] + CO2 [RHEA:55040]
Other members. Genes: SAMN03080594_101639 (A0A1M4UIL9), acpP (SAMN03080594_101717, A0A1M4URB2)

Pathway: fatty acid biosynthesis (lipid metabolism) in Arenibacter palladensis.
